DNA replication in Nocardia puris

Class: Genetic information processing. Proteins placed by automatic annotation (unreviewed entries).

Member: ribonucleoside-diphosphate reductase (EC 1.17.4.1). Genes: DFR74_1011010 (A0A366E3P3), DFR74_1011003 (A0A366E658)
  a 2'-deoxyribonucleoside 5'-diphosphate + [thioredoxin]-disulfide + H2O = a ribonucleoside 5'-diphosphate + [thioredoxin]-dithiol [RHEA:23252]
